Organism: Paraburkholderia ribeironis. Proteins placed by automatic annotation (unreviewed entries).

Sub-pathway: malonyl-CoA from acetyl-CoA
Step 1 of 1: biotin carboxylase (EC 6.3.4.14). Genes: accC (BN2475_450014, A0A1N7S8H8), accC (BN2475_470158, A0A1N7SAI8)
  N(6)-biotinyl-L-lysyl-[protein] + hydrogencarbonate + ATP = N(6)-carboxybiotinyl-L-lysyl-[protein] + ADP + phosphate + H(+) [RHEA:13501]
Step 1 of 1: acetyl-CoA carboxytransferase (EC 2.1.3.15). Genes: accA (BN2475_120188, A0A1N7RRL1), accD (BN2475_210028, A0A1N7RWW9)
  N(6)-carboxybiotinyl-L-lysyl-[protein] + acetyl-CoA = N(6)-biotinyl-L-lysyl-[protein] + malonyl-CoA [RHEA:54728]

Pathway: malonyl-CoA biosynthesis (lipid metabolism) in Paraburkholderia ribeironis.
